Trehalose biosynthesis in Ornithinicoccus hortensis

Class: Glycan biosynthesis. Proteins placed by automatic annotation (unreviewed entries).

Member: trehalose-phosphatase (EC 3.1.3.12). Genes: FB467_0954 (A0A542YP81)
  alpha,alpha-trehalose 6-phosphate + H2O = alpha,alpha-trehalose + phosphate [RHEA:23420]
Other members. Genes: FB467_0901 (A0A542YNY2)
